Fatty acid biosynthesis in Microbacterium lemovicicum

Class: Lipid metabolism. Proteins placed by automatic annotation (unreviewed entries).

Member: beta-ketoacyl-[acyl-carrier-protein] synthase III (EC 2.3.1.180). Genes: fabH_2 (CVS47_01492, A0A3S9W9W2)
  malonyl-[ACP] + acetyl-CoA + H(+) = 3-oxobutanoyl-[ACP] + CO2 + CoA [RHEA:12080]
Member: beta-ketoacyl-[acyl-carrier-protein] synthase I (EC 2.3.1.41); beta-ketoacyl-[acyl-carrier-protein] synthase II (EC 2.3.1.179). Genes: fabF (CVS47_01494, A0A3S9W9T6)
  a fatty acyl-[ACP] + malonyl-[ACP] + H(+) = a 3-oxoacyl-[ACP] + holo-[ACP] + CO2 [RHEA:22836]
  (9Z)-hexadecenoyl-[ACP] + malonyl-[ACP] + H(+) = 3-oxo-(11Z)-octadecenoyl-[ACP] + holo-[ACP] + CO2 [RHEA:55040]
Other members. Genes: acpP (CVS47_01493, A0A3Q9J3B1)
